# Coenzyme metabolism > chlorophyll metabolism > chlorophyll biosynthesis > Mg-protoporphyrin IX O-methyltransferase (CHLM)

Organism: Chenopodium quinoa
Source: MapMan bin assignment (PLAZA 5.0)

Genes assigned to this bin (3):
- LOC110686939 (magnesium protoporphyrin IX methyltransferase, chloroplastic-like)
- AUR62044303
- AUR62009532

Identifier: 7.13.1.2
Parent bin: Coenzyme metabolism > chlorophyll metabolism > chlorophyll biosynthesis
